Methylglyoxal degradation in Pseudoduganella aquatica

Class: Secondary metabolite metabolism. Proteins placed by automatic annotation (unreviewed entries).

Sub-pathway: (R)-lactate from methylglyoxal
Step 1 of 2: lactoylglutathione lyase (EC 4.4.1.5). Genes: gloA (GTP77_04130, A0A7X4KJX1)
  (R)-S-lactoylglutathione = methylglyoxal + glutathione [RHEA:19069]
Step 2 of 2: hydroxyacylglutathione hydrolase (EC 3.1.2.6). Genes: gloB (GTP77_24585, A0A7X4HG13)
  an S-(2-hydroxyacyl)glutathione + H2O = a 2-hydroxy carboxylate + glutathione + H(+) [RHEA:21864]
